Regulon: GSVIVG01007758001 targets (part 1 of 4)
Species: Vitis vinifera
Database: PlantRegMap
Method: promoter scan with the factor's binding motif, no further support

Genes with the motif in their promoter (5332):
GSVIVG01026245001, GSVIVG01035003001, GSVIVG01014574001, GSVIVG01037257001, GSVIVG01023269001, GSVIVG01031521001, GSVIVG01010269001, GSVIVG01013176001, GSVIVG01029530001, GSVIVG01037655001, GSVIVG01001134001, GSVIVG01032016001, GSVIVG01030624001, GSVIVG01001334001, GSVIVG01019215001, GSVIVG01031205001, GSVIVG01002237001, GSVIVG01026325001, GSVIVG01001207001, GSVIVG01003114001, GSVIVG01010583001, GSVIVG01029169001, GSVIVG01008093001, GSVIVG01032983001, GSVIVG01035530001,
GSVIVG01007565001, GSVIVG01031450001, GSVIVG01008960001, GSVIVG01011187001, GSVIVG01006269001, GSVIVG01036482001, GSVIVG01027128001, GSVIVG01020578001, GSVIVG01032063001, GSVIVG01023134001, GSVIVG01029874001, GSVIVG01007953001, GSVIVG01000557001, GSVIVG01030515001, GSVIVG01038782001, GSVIVG01014279001, GSVIVG01016993001, GSVIVG01014548001, GSVIVG01037871001, GSVIVG01019183001, GSVIVG01030640001, GSVIVG01024287001, GSVIVG01036405001, GSVIVG01002654001, GSVIVG01032486001,
GSVIVG01035215001, GSVIVG01031492001, GSVIVG01006486001, GSVIVG01019052001, GSVIVG01028916001, GSVIVG01029591001, GSVIVG01026054001, GSVIVG01037337001, GSVIVG01032953001, GSVIVG01033020001, GSVIVG01010461001, GSVIVG01013272001, GSVIVG01038708001, GSVIVG01029798001, GSVIVG01038429001, GSVIVG01022295001, GSVIVG01018923001, GSVIVG01023875001, GSVIVG01012452001, GSVIVG01014383001, GSVIVG01030928001, GSVIVG01026635001, GSVIVG01028491001, GSVIVG01014762001, GSVIVG01000112001,
GSVIVG01015168001, GSVIVG01033798001, GSVIVG01010987001, GSVIVG01024243001, GSVIVG01021754001, GSVIVG01006304001, GSVIVG01015071001, GSVIVG01017768001, GSVIVG01000711001, GSVIVG01018377001, GSVIVG01016234001, GSVIVG01021927001, GSVIVG01031096001, GSVIVG01004595001, GSVIVG01004747001, GSVIVG01016800001, GSVIVG01008079001, GSVIVG01029816001, GSVIVG01021881001, GSVIVG01009896001, GSVIVG01009993001, GSVIVG01031968001, GSVIVG01018801001, GSVIVG01032999001, GSVIVG01020605001,
GSVIVG01024293001, GSVIVG01020343001, GSVIVG01007772001, GSVIVG01015216001, GSVIVG01025080001, GSVIVG01037380001, GSVIVG01003872001, GSVIVG01003798001, GSVIVG01024637001, GSVIVG01026201001, GSVIVG01038564001, GSVIVG01017017001, GSVIVG01015198001, GSVIVG01023340001, GSVIVG01021283001, GSVIVG01003715001, GSVIVG01000470001, GSVIVG01021891001, GSVIVG01029985001, GSVIVG01008090001, GSVIVG01013497001, GSVIVG01016669001, GSVIVG01033500001, GSVIVG01013675001, GSVIVG01024703001,
GSVIVG01011969001, GSVIVG01019009001, GSVIVG01031063001, GSVIVG01032716001, GSVIVG01008956001, GSVIVG01023687001, GSVIVG01000689001, GSVIVG01015985001, GSVIVG01029265001, GSVIVG01010187001, GSVIVG01034527001, GSVIVG01004102001, GSVIVG01029894001, GSVIVG01001804001, GSVIVG01019975001, GSVIVG01034759001, GSVIVG01028249001, GSVIVG01021794001, GSVIVG01026799001, GSVIVG01007706001, GSVIVG01027064001, GSVIVG01022999001, GSVIVG01025234001, GSVIVG01001839001, GSVIVG01023600001,
GSVIVG01037327001, GSVIVG01014343001, GSVIVG01012003001, GSVIVG01015170001, GSVIVG01029294001, GSVIVG01025628001, GSVIVG01026798001, GSVIVG01016972001, GSVIVG01016661001, GSVIVG01017034001, GSVIVG01007227001, GSVIVG01019782001, GSVIVG01028786001, GSVIVG01001656001, GSVIVG01026296001, GSVIVG01013591001, GSVIVG01032805001, GSVIVG01000226001, GSVIVG01020367001, GSVIVG01029736001, GSVIVG01015564001, GSVIVG01017793001, GSVIVG01009802001, GSVIVG01013644001, GSVIVG01029188001,
GSVIVG01038331001, GSVIVG01022548001, GSVIVG01025159001, GSVIVG01026200001, GSVIVG01017211001, GSVIVG01012680001, GSVIVG01035830001, GSVIVG01006430001, GSVIVG01025252001, GSVIVG01026990001, GSVIVG01015652001, GSVIVG01015094001, GSVIVG01036939001, GSVIVG01019977001, GSVIVG01032507001, GSVIVG01038643001, GSVIVG01033565001, GSVIVG01033765001, GSVIVG01009678001, GSVIVG01021015001, GSVIVG01000413001, GSVIVG01023450001, GSVIVG01018830001, GSVIVG01007878001, GSVIVG01034628001,
GSVIVG01033809001, GSVIVG01018296001, GSVIVG01035345001, GSVIVG01006760001, GSVIVG01017173001, GSVIVG01019969001, GSVIVG01001320001, GSVIVG01011325001, GSVIVG01013661001, GSVIVG01037661001, GSVIVG01033508001, GSVIVG01008932001, GSVIVG01012274001, GSVIVG01026089001, GSVIVG01005341001, GSVIVG01017888001, GSVIVG01034837001, GSVIVG01013532001, GSVIVG01011489001, GSVIVG01011028001, GSVIVG01019811001, GSVIVG01012185001, GSVIVG01016480001, GSVIVG01024069001, GSVIVG01008238001,
GSVIVG01012364001, GSVIVG01025642001, GSVIVG01013901001, GSVIVG01025452001, GSVIVG01014587001, GSVIVG01018634001, GSVIVG01023156001, GSVIVG01029101001, GSVIVG01032291001, GSVIVG01036176001, GSVIVG01013553001, GSVIVG01032453001, GSVIVG01000545001, GSVIVG01034357001, GSVIVG01025088001, GSVIVG01026249001, GSVIVG01025833001, GSVIVG01011414001, GSVIVG01000330001, GSVIVG01034684001, GSVIVG01025367001, GSVIVG01009478001, GSVIVG01003343001, GSVIVG01038449001, GSVIVG01036740001,
GSVIVG01015240001, GSVIVG01000750001, GSVIVG01001146001, GSVIVG01033545001, GSVIVG01013000001, GSVIVG01008742001, GSVIVG01013161001, GSVIVG01031402001, GSVIVG01018600001, GSVIVG01009009001, GSVIVG01003179001, GSVIVG01035248001, GSVIVG01029888001, GSVIVG01018738001, GSVIVG01008628001, GSVIVG01034673001, GSVIVG01029088001, GSVIVG01031092001, GSVIVG01029158001, GSVIVG01008180001, GSVIVG01002627001, GSVIVG01030568001, GSVIVG01026478001, GSVIVG01024757001, GSVIVG01030667001,
GSVIVG01008078001, GSVIVG01008459001, GSVIVG01029601001, GSVIVG01013938001, GSVIVG01036674001, GSVIVG01016794001, GSVIVG01013232001, GSVIVG01035188001, GSVIVG01025470001, GSVIVG01015523001, GSVIVG01037417001, GSVIVG01020630001, GSVIVG01036861001, GSVIVG01023231001, GSVIVG01032799001, GSVIVG01032597001, GSVIVG01031081001, GSVIVG01031321001, GSVIVG01012888001, GSVIVG01015129001, GSVIVG01015306001, GSVIVG01026975001, GSVIVG01031931001, GSVIVG01019400001, GSVIVG01023797001,
GSVIVG01020148001, GSVIVG01036775001, GSVIVG01026090001, GSVIVG01010764001, GSVIVG01012255001, GSVIVG01011167001, GSVIVG01015585001, GSVIVG01013772001, GSVIVG01020793001, GSVIVG01026016001, GSVIVG01029733001, GSVIVG01035555001, GSVIVG01031329001, GSVIVG01038630001, GSVIVG01037758001, GSVIVG01000848001, GSVIVG01010794001, GSVIVG01036587001, GSVIVG01010268001, GSVIVG01001138001, GSVIVG01015388001, GSVIVG01018939001, GSVIVG01004634001, GSVIVG01001165001, GSVIVG01029036001,
GSVIVG01018061001, GSVIVG01016220001, GSVIVG01038082001, GSVIVG01023604001, GSVIVG01032431001, GSVIVG01031212001, GSVIVG01000394001, GSVIVG01035416001, GSVIVG01024684001, GSVIVG01033709001, GSVIVG01032694001, GSVIVG01024392001, GSVIVG01026533001, GSVIVG01014104001, GSVIVG01017350001, GSVIVG01003990001, GSVIVG01007789001, GSVIVG01019407001, GSVIVG01017561001, GSVIVG01025370001, GSVIVG01035847001, GSVIVG01037782001, GSVIVG01033437001, GSVIVG01021756001, GSVIVG01013483001,
GSVIVG01021442001, GSVIVG01021843001, GSVIVG01012205001, GSVIVG01030885001, GSVIVG01006713001, GSVIVG01031155001, GSVIVG01020776001, GSVIVG01001423001, GSVIVG01009650001, GSVIVG01038281001, GSVIVG01014602001, GSVIVG01008795001, GSVIVG01000069001, GSVIVG01017832001, GSVIVG01017996001, GSVIVG01030028001, GSVIVG01030314001, GSVIVG01029860001, GSVIVG01014349001, GSVIVG01020301001, GSVIVG01031010001, GSVIVG01026015001, GSVIVG01035514001, GSVIVG01017576001, GSVIVG01017767001,
GSVIVG01020281001, GSVIVG01019759001, GSVIVG01022415001, GSVIVG01022616001, GSVIVG01033632001, GSVIVG01015398001, GSVIVG01021664001, GSVIVG01008935001, GSVIVG01001667001, GSVIVG01033774001, GSVIVG01009013001, GSVIVG01033891001, GSVIVG01016390001, GSVIVG01023806001, GSVIVG01018104001, GSVIVG01028224001, GSVIVG01027680001, GSVIVG01035704001, GSVIVG01019637001, GSVIVG01009865001, GSVIVG01021954001, GSVIVG01024383001, GSVIVG01022167001, GSVIVG01013426001, GSVIVG01005727001,
GSVIVG01001198001, GSVIVG01020544001, GSVIVG01023706001, GSVIVG01019448001, GSVIVG01014450001, GSVIVG01001920001, GSVIVG01026534001, GSVIVG01033605001, GSVIVG01027207001, GSVIVG01037297001, GSVIVG01003469001, GSVIVG01023868001, GSVIVG01023030001, GSVIVG01015813001, GSVIVG01000420001, GSVIVG01000757001, GSVIVG01018945001, GSVIVG01017125001, GSVIVG01036252001, GSVIVG01001056001, GSVIVG01016280001, GSVIVG01032985001, GSVIVG01016640001, GSVIVG01007630001, GSVIVG01001276001,
GSVIVG01025172001, GSVIVG01008110001, GSVIVG01027823001, GSVIVG01003186001, GSVIVG01019513001, GSVIVG01019890001, GSVIVG01010184001, GSVIVG01010703001, GSVIVG01027942001, GSVIVG01031751001, GSVIVG01026989001, GSVIVG01013646001, GSVIVG01038551001, GSVIVG01027583001, GSVIVG01022912001, GSVIVG01010166001, GSVIVG01025304001, GSVIVG01018254001, GSVIVG01011423001, GSVIVG01027180001, GSVIVG01014850001, GSVIVG01023686001, GSVIVG01025372001, GSVIVG01015735001, GSVIVG01019521001,
GSVIVG01023159001, GSVIVG01013324001, GSVIVG01008943001, GSVIVG01020783001, GSVIVG01032233001, GSVIVG01027765001, GSVIVG01014864001, GSVIVG01026668001, GSVIVG01029288001, GSVIVG01037687001, GSVIVG01037732001, GSVIVG01008902001, GSVIVG01021260001, GSVIVG01003165001, GSVIVG01017234001, GSVIVG01034736001, GSVIVG01018119001, GSVIVG01024987001, GSVIVG01028027001, GSVIVG01008972001, GSVIVG01028320001, GSVIVG01010160001, GSVIVG01009982001, GSVIVG01017694001, GSVIVG01016818001,
GSVIVG01015459001, GSVIVG01030539001, GSVIVG01012555001, GSVIVG01020916001, GSVIVG01025936001, GSVIVG01036315001, GSVIVG01031890001, GSVIVG01014230001, GSVIVG01000246001, GSVIVG01006630001, GSVIVG01012479001, GSVIVG01009414001, GSVIVG01014320001, GSVIVG01019533001, GSVIVG01034135001, GSVIVG01000915001, GSVIVG01008913001, GSVIVG01004944001, GSVIVG01018120001, GSVIVG01024576001, GSVIVG01032662001, GSVIVG01027047001, GSVIVG01024544001, GSVIVG01031297001, GSVIVG01018931001,
GSVIVG01001994001, GSVIVG01001710001, GSVIVG01027820001, GSVIVG01018393001, GSVIVG01008843001, GSVIVG01005030001, GSVIVG01029760001, GSVIVG01000244001, GSVIVG01003346001, GSVIVG01022652001, GSVIVG01017381001, GSVIVG01034006001, GSVIVG01030149001, GSVIVG01021349001, GSVIVG01010283001, GSVIVG01001089001, GSVIVG01007423001, GSVIVG01022354001, GSVIVG01010990001, GSVIVG01035657001, GSVIVG01016628001, GSVIVG01006723001, GSVIVG01000754001, GSVIVG01021695001, GSVIVG01030457001,
GSVIVG01031260001, GSVIVG01016327001, GSVIVG01016532001, GSVIVG01008582001, GSVIVG01016267001, GSVIVG01002500001, GSVIVG01022924001, GSVIVG01015353001, GSVIVG01020684001, GSVIVG01035892001, GSVIVG01024577001, GSVIVG01036703001, GSVIVG01000444001, GSVIVG01008608001, GSVIVG01020612001, GSVIVG01017010001, GSVIVG01005974001, GSVIVG01011043001, GSVIVG01021136001, GSVIVG01013558001, GSVIVG01037237001, GSVIVG01019387001, GSVIVG01029989001, GSVIVG01025749001, GSVIVG01036644001,
GSVIVG01008020001, GSVIVG01032538001, GSVIVG01037034001, GSVIVG01033852001, GSVIVG01016904001, GSVIVG01010325001, GSVIVG01019499001, GSVIVG01024924001, GSVIVG01030562001, GSVIVG01036712001, GSVIVG01032543001, GSVIVG01027564001, GSVIVG01020432001, GSVIVG01028816001, GSVIVG01023216001, GSVIVG01005054001, GSVIVG01024330001, GSVIVG01009631001, GSVIVG01012875001, GSVIVG01022063001, GSVIVG01003465001, GSVIVG01035031001, GSVIVG01002448001, GSVIVG01010108001, GSVIVG01038619001,
GSVIVG01015203001, GSVIVG01015386001, GSVIVG01001709001, GSVIVG01023569001, GSVIVG01012513001, GSVIVG01019127001, GSVIVG01007657001, GSVIVG01026740001, GSVIVG01008545001, GSVIVG01031422001, GSVIVG01032927001, GSVIVG01015540001, GSVIVG01035834001, GSVIVG01024219001, GSVIVG01019113001, GSVIVG01006768001, GSVIVG01023587001, GSVIVG01030161001, GSVIVG01028344001, GSVIVG01019239001, GSVIVG01010276001, GSVIVG01014749001, GSVIVG01033681001, GSVIVG01019881001, GSVIVG01029389001,
GSVIVG01031349001, GSVIVG01006716001, GSVIVG01024052001, GSVIVG01012104001, GSVIVG01005757001, GSVIVG01034175001, GSVIVG01030121001, GSVIVG01030232001, GSVIVG01022647001, GSVIVG01020516001, GSVIVG01023790001, GSVIVG01017041001, GSVIVG01031789001, GSVIVG01003381001, GSVIVG01023382001, GSVIVG01022510001, GSVIVG01037391001, GSVIVG01027006001, GSVIVG01015811001, GSVIVG01001478001, GSVIVG01004727001, GSVIVG01037421001, GSVIVG01015376001, GSVIVG01025967001, GSVIVG01038417001,
GSVIVG01036160001, GSVIVG01005313001, GSVIVG01035804001, GSVIVG01010592001, GSVIVG01031733001, GSVIVG01009011001, GSVIVG01010790001, GSVIVG01032790001, GSVIVG01007340001, GSVIVG01032165001, GSVIVG01013364001, GSVIVG01011089001, GSVIVG01036973001, GSVIVG01022309001, GSVIVG01015286001, GSVIVG01036613001, GSVIVG01014218001, GSVIVG01013965001, GSVIVG01026967001, GSVIVG01016334001, GSVIVG01022345001, GSVIVG01028986001, GSVIVG01020452001, GSVIVG01024938001, GSVIVG01038632001,
GSVIVG01038230001, GSVIVG01029862001, GSVIVG01001278001, GSVIVG01009836001, GSVIVG01021477001, GSVIVG01015305001, GSVIVG01014428001, GSVIVG01019595001, GSVIVG01030782001, GSVIVG01024998001, GSVIVG01025847001, GSVIVG01024024001, GSVIVG01017931001, GSVIVG01032322001, GSVIVG01010228001, GSVIVG01014490001, GSVIVG01012105001, GSVIVG01036451001, GSVIVG01001527001, GSVIVG01015841001, GSVIVG01014492001, GSVIVG01016964001, GSVIVG01037749001, GSVIVG01026851001, GSVIVG01013304001,
GSVIVG01018936001, GSVIVG01036259001, GSVIVG01014115001, GSVIVG01005730001, GSVIVG01036958001, GSVIVG01035853001, GSVIVG01009577001, GSVIVG01029368001, GSVIVG01014786001, GSVIVG01016264001, GSVIVG01000763001, GSVIVG01035803001, GSVIVG01029114001, GSVIVG01034539001, GSVIVG01009527001, GSVIVG01003113001, GSVIVG01037711001, GSVIVG01034603001, GSVIVG01037180001, GSVIVG01017397001, GSVIVG01033204001, GSVIVG01002415001, GSVIVG01031252001, GSVIVG01035290001, GSVIVG01009284001,
GSVIVG01020355001, GSVIVG01022516001, GSVIVG01025260001, GSVIVG01021922001, GSVIVG01025748001, GSVIVG01029832001, GSVIVG01009254001, GSVIVG01034636001, GSVIVG01034878001, GSVIVG01027857001, GSVIVG01000245001, GSVIVG01022265001, GSVIVG01007545001, GSVIVG01031896001, GSVIVG01037413001, GSVIVG01031364001, GSVIVG01012631001, GSVIVG01003208001, GSVIVG01016269001, GSVIVG01017050001, GSVIVG01017580001, GSVIVG01025619001, GSVIVG01030005001, GSVIVG01001302001, GSVIVG01017917001,
GSVIVG01027997001, GSVIVG01016630001, GSVIVG01020764001, GSVIVG01023283001, GSVIVG01014216001, GSVIVG01014471001, GSVIVG01024302001, GSVIVG01025827001, GSVIVG01035385001, GSVIVG01016674001, GSVIVG01021078001, GSVIVG01015083001, GSVIVG01003345001, GSVIVG01031471001, GSVIVG01031181001, GSVIVG01008029001, GSVIVG01036514001, GSVIVG01033888001, GSVIVG01032025001, GSVIVG01021523001, GSVIVG01009348001, GSVIVG01036104001, GSVIVG01004735001, GSVIVG01022262001, GSVIVG01010025001,
GSVIVG01033243001, GSVIVG01038525001, GSVIVG01018588001, GSVIVG01009231001, GSVIVG01019157001, GSVIVG01031037001, GSVIVG01014644001, GSVIVG01027863001, GSVIVG01029918001, GSVIVG01007738001, GSVIVG01030075001, GSVIVG01024683001, GSVIVG01017507001, GSVIVG01022104001, GSVIVG01008954001, GSVIVG01012614001, GSVIVG01000247001, GSVIVG01035034001, GSVIVG01016507001, GSVIVG01025257001, GSVIVG01015817001, GSVIVG01026070001, GSVIVG01038206001, GSVIVG01032515001, GSVIVG01006381001,
GSVIVG01008474001, GSVIVG01018747001, GSVIVG01005729001, GSVIVG01017985001, GSVIVG01004954001, GSVIVG01012146001, GSVIVG01011867001, GSVIVG01015382001, GSVIVG01018317001, GSVIVG01034183001, GSVIVG01028814001, GSVIVG01008921001, GSVIVG01008876001, GSVIVG01020854001, GSVIVG01026399001, GSVIVG01013505001, GSVIVG01022103001, GSVIVG01003939001, GSVIVG01005957001, GSVIVG01015222001, GSVIVG01017585001, GSVIVG01029179001, GSVIVG01006045001, GSVIVG01029286001, GSVIVG01008573001,
GSVIVG01033088001, GSVIVG01017718001, GSVIVG01024596001, GSVIVG01020997001, GSVIVG01033371001, GSVIVG01032800001, GSVIVG01009491001, GSVIVG01021032001, GSVIVG01035481001, GSVIVG01033905001, GSVIVG01011349001, GSVIVG01028879001, GSVIVG01026691001, GSVIVG01030325001, GSVIVG01021789001, GSVIVG01038465001, GSVIVG01010567001, GSVIVG01032269001, GSVIVG01025839001, GSVIVG01033060001, GSVIVG01000030001, GSVIVG01015019001, GSVIVG01033532001, GSVIVG01012855001, GSVIVG01004936001,
GSVIVG01031214001, GSVIVG01026411001, GSVIVG01007792001, GSVIVG01017887001, GSVIVG01032719001, GSVIVG01019394001, GSVIVG01028446001, GSVIVG01033662001, GSVIVG01019284001, GSVIVG01017018001, GSVIVG01028973001, GSVIVG01034888001, GSVIVG01001612001, GSVIVG01011379001, GSVIVG01016342001, GSVIVG01008402001, GSVIVG01013160001, GSVIVG01031611001, GSVIVG01030098001, GSVIVG01012177001, GSVIVG01018944001, GSVIVG01001784001, GSVIVG01027597001, GSVIVG01001467001, GSVIVG01028987001,
GSVIVG01038583001, GSVIVG01022427001, GSVIVG01023441001, GSVIVG01011754001, GSVIVG01007328001, GSVIVG01022254001, GSVIVG01032085001, GSVIVG01014280001, GSVIVG01000745001, GSVIVG01031583001, GSVIVG01000315001, GSVIVG01015416001, GSVIVG01019463001, GSVIVG01009061001, GSVIVG01028743001, GSVIVG01011807001, GSVIVG01015641001, GSVIVG01012250001, GSVIVG01001215001, GSVIVG01036446001, GSVIVG01010114001, GSVIVG01015962001, GSVIVG01010303001, GSVIVG01027782001, GSVIVG01009455001,
GSVIVG01023320001, GSVIVG01031805001, GSVIVG01033861001, GSVIVG01032879001, GSVIVG01009587001, GSVIVG01011110001, GSVIVG01015093001, GSVIVG01026367001, GSVIVG01028345001, GSVIVG01022508001, GSVIVG01009723001, GSVIVG01026079001, GSVIVG01005317001, GSVIVG01037137001, GSVIVG01037168001, GSVIVG01037814001, GSVIVG01021835001, GSVIVG01000847001, GSVIVG01013877001, GSVIVG01018398001, GSVIVG01019924001, GSVIVG01030580001, GSVIVG01037866001, GSVIVG01031134001, GSVIVG01003121001,
GSVIVG01033214001, GSVIVG01019556001, GSVIVG01011730001, GSVIVG01031635001, GSVIVG01003348001, GSVIVG01026976001, GSVIVG01033630001, GSVIVG01035981001, GSVIVG01000940001, GSVIVG01021014001, GSVIVG01018538001, GSVIVG01021089001, GSVIVG01035972001, GSVIVG01023960001, GSVIVG01013436001, GSVIVG01011433001, GSVIVG01011354001, GSVIVG01038705001, GSVIVG01009942001, GSVIVG01000546001, GSVIVG01035941001, GSVIVG01032957001, GSVIVG01014107001, GSVIVG01019722001, GSVIVG01014751001,
GSVIVG01018089001, GSVIVG01036233001, GSVIVG01029749001, GSVIVG01012235001, GSVIVG01019154001, GSVIVG01025895001, GSVIVG01035608001, GSVIVG01002634001, GSVIVG01011941001, GSVIVG01012919001, GSVIVG01008472001, GSVIVG01032667001, GSVIVG01007576001, GSVIVG01032250001, GSVIVG01036852001, GSVIVG01028752001, GSVIVG01003546001, GSVIVG01013121001, GSVIVG01021120001, GSVIVG01013234001, GSVIVG01024872001, GSVIVG01019905001, GSVIVG01038360001, GSVIVG01029062001, GSVIVG01026574001,
GSVIVG01015178001, GSVIVG01001126001, GSVIVG01014081001, GSVIVG01014247001, GSVIVG01025201001, GSVIVG01037007001, GSVIVG01034626001, GSVIVG01017899001, GSVIVG01034245001, GSVIVG01000262001, GSVIVG01019358001, GSVIVG01026130001, GSVIVG01007444001, GSVIVG01003162001, GSVIVG01011213001, GSVIVG01003653001, GSVIVG01002112001, GSVIVG01022038001, GSVIVG01008115001, GSVIVG01033821001, GSVIVG01001043001, GSVIVG01012695001, GSVIVG01023620001, GSVIVG01026281001, GSVIVG01026493001,
GSVIVG01025579001, GSVIVG01031936001, GSVIVG01003133001, GSVIVG01035890001, GSVIVG01000024001, GSVIVG01002332001, GSVIVG01035774001, GSVIVG01023898001, GSVIVG01020143001, GSVIVG01004118001, GSVIVG01022009001, GSVIVG01002660001, GSVIVG01014409001, GSVIVG01032809001, GSVIVG01030107001, GSVIVG01000450001, GSVIVG01015380001, GSVIVG01005667001, GSVIVG01003918001, GSVIVG01030282001, GSVIVG01032275001, GSVIVG01010124001, GSVIVG01033933001, GSVIVG01027072001, GSVIVG01012237001,
GSVIVG01036346001, GSVIVG01010016001, GSVIVG01006448001, GSVIVG01038519001, GSVIVG01011555001, GSVIVG01028087001, GSVIVG01010071001, GSVIVG01031146001, GSVIVG01011711001, GSVIVG01035876001, GSVIVG01019122001, GSVIVG01018458001, GSVIVG01006683001, GSVIVG01035693001, GSVIVG01019527001, GSVIVG01021237001, GSVIVG01035158001, GSVIVG01007923001, GSVIVG01033823001, GSVIVG01021233001, GSVIVG01004778001, GSVIVG01036804001, GSVIVG01037900001, GSVIVG01005149001, GSVIVG01022286001,
GSVIVG01000602001, GSVIVG01023877001, GSVIVG01007705001, GSVIVG01037872001, GSVIVG01000835001, GSVIVG01037487001, GSVIVG01003326001, GSVIVG01018161001, GSVIVG01020740001, GSVIVG01029758001, GSVIVG01016653001, GSVIVG01027862001, GSVIVG01024530001, GSVIVG01022327001, GSVIVG01034165001, GSVIVG01019196001, GSVIVG01019514001, GSVIVG01018455001, GSVIVG01007048001, GSVIVG01012124001, GSVIVG01020038001, GSVIVG01017691001, GSVIVG01016076001, GSVIVG01035370001, GSVIVG01016813001,
GSVIVG01013732001, GSVIVG01003485001, GSVIVG01020075001, GSVIVG01014747001, GSVIVG01019132001, GSVIVG01005274001, GSVIVG01018488001, GSVIVG01002108001, GSVIVG01034496001, GSVIVG01017859001, GSVIVG01006347001, GSVIVG01003041001, GSVIVG01020011001, GSVIVG01010668001, GSVIVG01009645001, GSVIVG01029718001, GSVIVG01015291001, GSVIVG01033442001, GSVIVG01008040001, GSVIVG01014542001, GSVIVG01033584001, GSVIVG01014258001, GSVIVG01000174001, GSVIVG01028038001, GSVIVG01029462001,
GSVIVG01009322001, GSVIVG01036678001, GSVIVG01002793001, GSVIVG01009981001, GSVIVG01007070001, GSVIVG01033928001, GSVIVG01011051001, GSVIVG01006653001, GSVIVG01033998001, GSVIVG01009534001, GSVIVG01016422001, GSVIVG01012346001, GSVIVG01020843001, GSVIVG01031301001, GSVIVG01034898001, GSVIVG01031216001, GSVIVG01022425001, GSVIVG01000677001, GSVIVG01001179001, GSVIVG01008482001, GSVIVG01033841001, GSVIVG01010106001, GSVIVG01008855001, GSVIVG01031139001, GSVIVG01025184001,
GSVIVG01004795001, GSVIVG01028263001, GSVIVG01032264001, GSVIVG01001081001, GSVIVG01029218001, GSVIVG01035992001, GSVIVG01016917001, GSVIVG01032461001, GSVIVG01020116001, GSVIVG01008087001, GSVIVG01029893001, GSVIVG01029526001, GSVIVG01021485001, GSVIVG01008617001, GSVIVG01013055001, GSVIVG01033511001, GSVIVG01036381001, GSVIVG01017217001, GSVIVG01027848001, GSVIVG01011659001, GSVIVG01031673001, GSVIVG01033170001, GSVIVG01019912001, GSVIVG01006656001, GSVIVG01030921001,
GSVIVG01022417001, GSVIVG01009154001, GSVIVG01017162001, GSVIVG01017649001, GSVIVG01020828001, GSVIVG01029901001, GSVIVG01020878001, GSVIVG01008239001, GSVIVG01034329001, GSVIVG01000252001, GSVIVG01007618001, GSVIVG01021274001, GSVIVG01007841001, GSVIVG01032341001, GSVIVG01011498001, GSVIVG01008195001, GSVIVG01037248001, GSVIVG01019702001, GSVIVG01012012001, GSVIVG01028304001, GSVIVG01001163001, GSVIVG01032442001, GSVIVG01010728001, GSVIVG01007768001, GSVIVG01023934001,
GSVIVG01026490001, GSVIVG01021862001, GSVIVG01028043001, GSVIVG01005137001, GSVIVG01032401001, GSVIVG01010785001, GSVIVG01033678001, GSVIVG01018853001, GSVIVG01003943001, GSVIVG01010038001, GSVIVG01025698001, GSVIVG01009970001, GSVIVG01035512001, GSVIVG01035930001, GSVIVG01037260001, GSVIVG01011977001, GSVIVG01013634001, GSVIVG01034092001, GSVIVG01018298001, GSVIVG01008127001, GSVIVG01021895001, GSVIVG01014454001, GSVIVG01014219001, GSVIVG01030378001, GSVIVG01007833001,
GSVIVG01000588001, GSVIVG01023820001, GSVIVG01014965001, GSVIVG01033498001, GSVIVG01038405001, GSVIVG01014117001, GSVIVG01001544001, GSVIVG01035466001, GSVIVG01009893001, GSVIVG01036885001, GSVIVG01010329001, GSVIVG01002389001, GSVIVG01014666001, GSVIVG01031897001, GSVIVG01014302001, GSVIVG01012532001, GSVIVG01036216001, GSVIVG01016587001, GSVIVG01009324001, GSVIVG01013217001, GSVIVG01032483001, GSVIVG01021137001, GSVIVG01016333001, GSVIVG01017680001, GSVIVG01023990001,
GSVIVG01023379001, GSVIVG01021094001, GSVIVG01022098001, GSVIVG01036797001, GSVIVG01004302001, GSVIVG01022089001, GSVIVG01030755001, GSVIVG01035388001, GSVIVG01012119001, GSVIVG01024715001, GSVIVG01027181001, GSVIVG01025348001, GSVIVG01003674001, GSVIVG01002138001, GSVIVG01010864001, GSVIVG01000525001, GSVIVG01028763001, GSVIVG01006627001, GSVIVG01030910001, GSVIVG01004098001, GSVIVG01017240001, GSVIVG01036521001, GSVIVG01026061001, GSVIVG01026384001, GSVIVG01033292001,
GSVIVG01009681001, GSVIVG01036437001, GSVIVG01017105001, GSVIVG01022524001, GSVIVG01028065001, GSVIVG01029422001, GSVIVG01025623001, GSVIVG01004878001, GSVIVG01015191001, GSVIVG01032885001, GSVIVG01014997001, GSVIVG01015393001, GSVIVG01031750001, GSVIVG01034822001, GSVIVG01013145001, GSVIVG01024378001, GSVIVG01037084001, GSVIVG01026428001, GSVIVG01011505001, GSVIVG01021057001, GSVIVG01010855001, GSVIVG01035204001, GSVIVG01033321001, GSVIVG01011651001, GSVIVG01028113001,
GSVIVG01019965001, GSVIVG01030786001, GSVIVG01033181001, GSVIVG01036812001, GSVIVG01021235001, GSVIVG01021646001, GSVIVG01026893001, GSVIVG01000086001, GSVIVG01027161001, GSVIVG01029003001, GSVIVG01025600001, GSVIVG01023974001, GSVIVG01010625001, GSVIVG01022370001, GSVIVG01007548001, GSVIVG01018683001, GSVIVG01033166001, GSVIVG01035049001, GSVIVG01010731001, GSVIVG01026058001, GSVIVG01000716001, GSVIVG01004879001, GSVIVG01033262001, GSVIVG01000691001, GSVIVG01013581001,
GSVIVG01017617001, GSVIVG01014052001, GSVIVG01024840001, GSVIVG01008632001, GSVIVG01012027001, GSVIVG01020527001, GSVIVG01021685001, GSVIVG01010751001, GSVIVG01009939001, GSVIVG01000817001, GSVIVG01012183001, GSVIVG01030913001, GSVIVG01032100001, GSVIVG01026950001, GSVIVG01034750001, GSVIVG01035667001, GSVIVG01018733001, GSVIVG01033205001, GSVIVG01018783001, GSVIVG01027065001, GSVIVG01011046001, GSVIVG01028601001, GSVIVG01031743001, GSVIVG01010754001, GSVIVG01037771001,
GSVIVG01034179001, GSVIVG01016720001, GSVIVG01014169001, GSVIVG01018349001, GSVIVG01025305001, GSVIVG01017797001, GSVIVG01026064001, GSVIVG01016872001, GSVIVG01015910001, GSVIVG01014663001, GSVIVG01023050001, GSVIVG01031009001, GSVIVG01033935001, GSVIVG01019611001, GSVIVG01038614001, GSVIVG01020600001, GSVIVG01025047001, GSVIVG01031906001, GSVIVG01026372001, GSVIVG01020240001, GSVIVG01030694001, GSVIVG01009867001, GSVIVG01009657001, GSVIVG01018442001, GSVIVG01004469001,
GSVIVG01027611001, GSVIVG01021231001, GSVIVG01014431001, GSVIVG01018816001, GSVIVG01024885001, GSVIVG01019018001, GSVIVG01033392001, GSVIVG01026501001, GSVIVG01030625001, GSVIVG01025606001, GSVIVG01035085001, GSVIVG01038085001, GSVIVG01000235001, GSVIVG01025830001, GSVIVG01016886001, GSVIVG01014276001, GSVIVG01037247001, GSVIVG01007521001, GSVIVG01015808001, GSVIVG01018021001, GSVIVG01036651001, GSVIVG01009713001, GSVIVG01016213001, GSVIVG01028484001, GSVIVG01029283001
